Organism: Ananas comosus
Source: MapMan bin assignment (PLAZA 5.0)

Genes assigned to this bin (1):
- Aco007715

MapMan bin: Protein biosynthesis > ribosome biogenesis > small ribosomal subunit (SSU) > SSU proteome > component RPS17
Identifier: 17.1.3.1.19
Parent bin: Protein biosynthesis > ribosome biogenesis > small ribosomal subunit (SSU) > SSU proteome
